Notch signaling pathway - Uloborus diversus
KEGG pathway udv04330
Organism: Uloborus diversus (Eukaryotes > Animals > other Arthropods > Chelicerates)
Genes are placed on KEGG's reference pathway by orthology. The organism may not use every step.
Only part of this genome's gene assignments is listed here.
Class: Environmental Information Processing > Signal transduction

## Interactions and regulation (reference wiring, genes placed by orthology)
- 129233154 [EP300]/129233155 [EP300] activates Su(H)/129218432 [RBPSUH].
- Su(H)/129218432 [RBPSUH] induces expression of 129225661 [HES1]/129225676 [HES1]/129230344 [HES1] and Hey/129220546 [HEY].
- 129225880 [SPEN] inhibits Su(H)/129218432 [RBPSUH].
- The complex of HDAC1 + CtBP inhibits Su(H)/129218432 [RBPSUH].
- 129225661 [HES1]/129225676 [HES1]/129230344 [HES1] inhibits Su(H)/129218432 [RBPSUH].
- The complex of HDAC1 + 129225076 [GRO] inhibits Su(H)/129218432 [RBPSUH].
- The complex of HDAC1 + 129229446 [CIR] inhibits Su(H)/129218432 [RBPSUH].
- Atx-1 inhibits Su(H)/129218432 [RBPSUH].

## Genes
- 129216223: segment polarity protein dishevelled [K02353]
- CtBP (129219276): C-terminal-binding protein-like isoform X1 [K04496; EC 1.1.1.428]
- 129225076: transducin-like enhancer protein 4 isoform X1 [K04497]
- 129233154: CREB-binding protein-like [K04498; EC 2.3.1.48]
- 129233155: CREB-binding protein-like [K04498; EC 2.3.1.48]
- Psn (129216872): presenilin 2 [K04522; EC 3.4.23.-]
- 129225679: fringe glycosyltransferase-like [K05948; EC 2.4.1.222]
- 129218236: protein jagged-1-like [K06052]
- 129230418: protein jagged-1-like [K06052]
- 129218432: recombining binding protein suppressor of hairless-like [K06053]
- Su(H) (129220611): recombining binding protein suppressor of hairless-like [K06053]
- 129225661: transcription factor HES-1-A-like [K06054]
- 129225676: transcription factor HES-4-A-like [K06054]
- 129230344: protein deadpan-like [K06054]
- numb (129225902): numb [K06057]
- dx (129234101): E3 ubiquitin-protein ligase DTX4-like [K06058; EC 2.3.2.27]
- Tace (129230976): ADAM 17-like protease [K06059; EC 3.4.24.86]
- 129229446: CBF1 interacting corepressor [K06066]
- HDAC1 (129225420): histone deacetylase 2-like [K06067; EC 3.5.1.98]
- pen-2 (129227999): presenilin enhancer 2 [K06170]
- Nct (129229553): nicastrin [K06171]
- aph-1 (129221967): gamma-secretase subunit APH-1 [K06172]
- 129220546: hairy/enhancer-of-split related with YRPW motif protein-like [K09091]
- Hey (129221366): hairy/enhancer-of-split related with YRPW motif protein-like [K09091]
- Atx-1 (129234161): ataxin-1 [K23616]
- 129225880: Msx2-interacting protein [K25100]
